Organism: Parapedobacter luteus. Proteins placed by automatic annotation (unreviewed entries).

Sub-pathway: L-histidine from 5-phospho-alpha-D-ribose 1-diphosphate
Step 1 of 9: ATP phosphoribosyltransferase (EC 2.4.2.17). Genes: hisG (SAMN05660226_03056, A0A1T5E0P7)
  1-(5-phospho-beta-D-ribosyl)-ATP + diphosphate = 5-phospho-alpha-D-ribose 1-diphosphate + ATP [RHEA:18473]
Step 3 of 9: phosphoribosyl-AMP cyclohydrolase (EC 3.5.4.19); phosphoribosyl-ATP diphosphatase (EC 3.6.1.31). Genes: hisI (SAMN05660226_02888, A0A1T5DPU6)
  1-(5-phospho-beta-D-ribosyl)-5'-AMP + H2O = 1-(5-phospho-beta-D-ribosyl)-5-[(5-phospho-beta-D-ribosylamino)methylideneamino]imidazole-4-carboxamide [RHEA:20049]
  1-(5-phospho-beta-D-ribosyl)-ATP + H2O = 1-(5-phospho-beta-D-ribosyl)-5'-AMP + diphosphate + H(+) [RHEA:22828]
Step 4 of 9: 1-(5-phosphoribosyl)-5-[(5-phosphoribosylamino)methylideneamino]imidazole-4-carboxamide isomerase (EC 5.3.1.16). Genes: hisA (SAMN05660226_02886, A0A1T5DPG6)
  1-(5-phospho-beta-D-ribosyl)-5-[(5-phospho-beta-D-ribosylamino)methylideneamino]imidazole-4-carboxamide = 5-[(5-phospho-1-deoxy-D-ribulos-1-ylimino)methylamino]-1-(5-phospho-beta-D-ribosyl)imidazole-4-carboxamide [RHEA:15469]
Step 5 of 9: imidazole glycerol-phosphate synthase (EC 4.3.2.10). Genes: hisF (SAMN05660226_02887, A0A1T5DQ57)
  5-[(5-phospho-1-deoxy-D-ribulos-1-ylimino)methylamino]-1-(5-phospho-beta-D-ribosyl)imidazole-4-carboxamide + L-glutamine = D-erythro-1-(imidazol-4-yl)glycerol 3-phosphate + 5-amino-1-(5-phospho-beta-D-ribosyl)imidazole-4-carboxamide + L-glutamate + H(+) [RHEA:24793]
Step 5 of 9: imidazole glycerol-phosphate synthase (EC 4.3.2.10); glutaminase (EC 3.5.1.2). Genes: hisH (SAMN05660226_02885, A0A1T5DQH1)
  5-[(5-phospho-1-deoxy-D-ribulos-1-ylimino)methylamino]-1-(5-phospho-beta-D-ribosyl)imidazole-4-carboxamide + L-glutamine = D-erythro-1-(imidazol-4-yl)glycerol 3-phosphate + 5-amino-1-(5-phospho-beta-D-ribosyl)imidazole-4-carboxamide + L-glutamate + H(+) [RHEA:24793]
  L-glutamine + H2O = L-glutamate + NH4(+) [RHEA:15889]
Step 6 of 9: imidazoleglycerol-phosphate dehydratase (EC 4.2.1.19); histidinol-phosphatase (EC 3.1.3.15). Genes: hisB (SAMN05660226_02884, A0A1T5DPN6)
  D-erythro-1-(imidazol-4-yl)glycerol 3-phosphate = 3-(imidazol-4-yl)-2-oxopropyl phosphate + H2O [RHEA:11040]
  L-histidinol phosphate + H2O = L-histidinol + phosphate [RHEA:14465]
Step 7 of 9: histidinol-phosphate transaminase (EC 2.6.1.9). Genes: hisC (SAMN05660226_02883, A0A1T5DPM5)
  L-histidinol phosphate + 2-oxoglutarate = 3-(imidazol-4-yl)-2-oxopropyl phosphate + L-glutamate [RHEA:23744]
Step 9 of 9: histidinol dehydrogenase (EC 1.1.1.23). Genes: hisD (SAMN05660226_03055, A0A1T5E0D6)
  L-histidinol + 2 NAD(+) + H2O = L-histidine + 2 NADH + 3 H(+) [RHEA:20641]

Pathway: L-histidine biosynthesis (amino-acid biosynthesis) in Parapedobacter luteus.
